Organism: Kyrpidia tusciae DSM 2912. Proteins placed by automatic annotation (unreviewed entries).

Sub-pathway: (S)-allantoin from urate
Step 1 of 3: factor independent urate hydroxylase (EC 1.7.3.3). Genes: Btus_2019 (D5WQV0)
  urate + O2 + H2O = 5-hydroxyisourate + H2O2 [RHEA:21368]
Step 3 of 3: 2-oxo-4-hydroxy-4-carboxy-5-ureidoimidazoline decarboxylase (EC 4.1.1.97). Genes: Btus_2020 (D5WQV1)
  5-hydroxy-2-oxo-4-ureido-2,5-dihydro-1H-imidazole-5-carboxylate + H(+) = (S)-allantoin + CO2 [RHEA:26301]

Pathway: urate degradation (purine metabolism) in Kyrpidia tusciae DSM 2912.
